Pathway: ABC transporters - Olleya aquimaris
KEGG pathway oaq02010
Organism: Olleya aquimaris (Prokaryotes > Bacteria > Bacteroidota > Olleya)
Derived from the reference map by orthology, which does not show that the pathway is active here.
Class: Environmental Information Processing > Membrane transport

## Interactions and regulation (reference wiring, genes placed by orthology)
Key: -> activation, -| inhibition, => induced expression, =| repressed expression, --- binding, -+- dissociation, ..> indirect effect, -/- lost interaction, ... state change.
Lipopolysaccharide is linked to the complex of DZC78_14745 [wzt] + DZC78_14740 [wzm] (relation type not given)
Lipoprotein is linked to the complex of DZC78_01560 [lolD] + DZC78_09935 [lolC_E_F]/DZC78_14045 [lolC_E_F] (relation type not given)
Lipopolysaccharide is linked to the complex of lptB/DZC78_06335 [lptB] + DZC78_15240 [lptG] + DZC78_00520 [lptF] (relation type not given)
L-Valine/L-Leucine/L-Isoleucine is linked to DZC78_08840 [livK] (relation type not given)
Phospholipid is linked to the complex of DZC78_07165 [mlaF] + DZC78_07160 [mlaE] + DZC78_00980 [mlaD] (relation type not given)
Zinc cation/Manganese/Fe2+ is linked to the complex of DZC78_10955 [troB] + DZC78_10945 [troD] + DZC78_10950 [troC] + DZC78_10960 [troA] (relation type not given)
AI-2/D-Ribose/D-Xylose is linked to the complex of DZC78_01930 [rbsA] + DZC78_01935 [rbsC] + DZC78_01925 [rbsB] (relation type not given)

## Genes
DZC78_00980: MCE family protein [K02067]
DZC78_07160: ABC transporter permease [K02066]
DZC78_07165: ATP-binding cassette domain-containing protein [K02065]
DZC78_01925: LacI family transcriptional regulator [K10439]
DZC78_01935: ABC transporter permease [K10440]
DZC78_01930: sugar ABC transporter ATP-binding protein [K10441; EC 7.5.2.7]
DZC78_08840: hypothetical protein [K01999]
DZC78_10960: manganese transporter [K11707]
DZC78_10950: metal ABC transporter permease [K11708]
DZC78_10945: metal ABC transporter permease [K11709]
DZC78_10955: metal ABC transporter ATP-binding protein [K11710; EC 7.2.2.5]
DZC78_14740: ABC transporter permease [K09690]
DZC78_14745: ABC transporter ATP-binding protein [K09691; EC 7.5.2.14]
DZC78_09935: ABC transporter permease [K09808]
DZC78_14045: ABC transporter permease [K09808]
DZC78_01560: ABC transporter ATP-binding protein [K09810; EC 7.6.2.-]
DZC78_00520: YjgP/YjgQ family permease [K07091]
DZC78_15240: YjgP/YjgQ family permease [K11720]
DZC78_06335: ABC transporter ATP-binding protein [K06861; EC 7.5.2.5]
lptB (DZC78_14890): LPS export ABC transporter ATP-binding protein [K06861; EC 7.5.2.5]
DZC78_11745: ABC transporter permease [K09811]
DZC78_13995: ATP-binding cassette domain-containing protein [K09812]
DZC78_05175: ABC transporter ATP-binding protein [K11085; EC 7.5.2.6]
DZC78_14960: ABC transporter ATP-binding protein [K18889]
DZC78_06550: ABC transporter ATP-binding protein [K18890]
